Organism: Puccinia graminis f. sp. tritici CRL 75-36-700-3. Proteins placed by automatic annotation (unreviewed entries).

Sub-pathway: (R)-mevalonate from acetyl-CoA
Step 3 of 3: hydroxymethylglutaryl-CoA reductase (NADPH) (EC 1.1.1.34). Genes: PGTG_07649 (E3KCW6)
  (R)-mevalonate + 2 NADP(+) + CoA = (3S)-3-hydroxy-3-methylglutaryl-CoA + 2 NADPH + 2 H(+) [RHEA:15989]

Pathway: (R)-mevalonate biosynthesis (metabolic intermediate biosynthesis) in Puccinia graminis f. sp. tritici CRL 75-36-700-3.
